Organism: Eucalyptus grandis
Source: MapMan bin assignment (PLAZA 5.0)

Reductase (1):
- LOC104450466 (nitrate reductase [NADH])

Nitrite reductase (1):
LOC104418735

MapMan bin: Nutrient uptake > nitrogen assimilation > nitrate assimilation
Identifier: 25.1.3
Parent bin: Nutrient uptake > nitrogen assimilation
Child terms with annotated genes: Nutrient uptake > nitrogen assimilation > nitrate assimilation > nitrate reductase (1); Nutrient uptake > nitrogen assimilation > nitrate assimilation > nitrite reductase (1)
